O-Antigen repeat unit biosynthesis - Candidatus Pelagibacter sp. IMCC9063
KEGG pathway pel00542
Organism: Candidatus Pelagibacter sp. IMCC9063 (Prokaryotes > Bacteria > Alphaproteobacteria > Pelagibacter)
Derived from the reference map by orthology, which does not show that the pathway is active here.
Class: Metabolism > Glycan biosynthesis and metabolism

[Genes]
  SAR11G3_00039: undecaprenyl-phosphate N-acetylglucosaminyl 1-phosphate transferase [K02851; EC 2.7.8.33, 2.7.8.35]
